A KEGG organism pathway
Organism: Saimiri boliviensis boliviensis (Bolivian squirrel monkey) (Eukaryotes > Animals > Mammals > Primates)
Derived from the reference map by orthology, which does not show that the pathway is active here.

Reactions
- cis-4-Hydroxy-D-proline => 1-Pyrroline-4-hydroxy-2-carboxylate. cis-4-Hydroxy-D-proline + Oxygen <=> 1-Pyrroline-4-hydroxy-2-carboxylate + Hydrogen peroxide (R04221, EC 1.4.3.3). Catalysed by D-amino-acid oxidase: DAO (101033399).
- D-Ornithine => 5-Amino-2-oxopentanoic acid. D-Ornithine + H2O + Oxygen <=> 5-Amino-2-oxopentanoic acid + Ammonia + Hydrogen peroxide (R02457, EC 1.4.3.3). Catalysed by D-amino-acid oxidase: DAO.
- D-Arginine => 5-Guanidino-2-oxopentanoate. D-Arginine + H2O + Oxygen <=> 5-Guanidino-2-oxopentanoate + Ammonia + Hydrogen peroxide (R02923, EC 1.4.3.3). Catalysed by D-amino-acid oxidase: DAO.
- D-Aspartate => Oxaloacetate. D-Aspartate + H2O + Oxygen <=> Oxaloacetate + Ammonia + Hydrogen peroxide (R00359, EC 1.4.3.1). Catalysed by D-aspartate oxidase: DDO (101047398).
- D-Glutamine => D-Glutamate. D-Glutamine + H2O <=> D-Glutamate + Ammonia (R01579, EC 3.5.1.2). Catalysed by glutaminase: GLS2 (101036154), GLS (101044145).
- D-Glutamate => 5-Oxo-D-proline. D-Glutamate <=> 5-Oxo-D-proline + H2O (R01583, EC 4.2.1.48). Catalysed by D-glutamate cyclase: 101047007.
- D-Proline => 1-Pyrroline-2-carboxylate. D-Proline + Oxygen <=> 1-Pyrroline-2-carboxylate + Hydrogen peroxide (R02894, EC 1.4.3.3). Catalysed by D-amino-acid oxidase: DAO.

This pathway is D-Amino acid metabolism - Saimiri boliviensis boliviensis (Bolivian squirrel monkey).
KEGG pathway sbq00470
Class: Metabolism > Metabolism of other amino acids
